One subsystem of AGORA2 Herbaspirillum huttiense NFYY 53159, a genome-scale metabolic model of Herbaspirillum huttiense NFYY 53159, version 2.01: 119 reactions and 34 genes (part 2 of 2).
Reactions are grouped by the subsystem they have in other AGORA2 strains.

- 12-methyl-trans-tridec-2-enoyl-ACP + H+ + NADH -> 12-methyl-tridecanoyl-ACP + NAD+ in the cytoplasm. 12-methyl-trans-tridec-2-enoyl-ACPNAD+ oxidoreductase (A-specific) (EC 1.3.1.9), encoded by Herbaspirillum_huttiense_NFYY_53159__.RAST.CDS.3676. MetaNetX MNXR27723.
- 12-methyl-tridecanoyl-ACP + H+ + Malonyl-[acyl-carrier protein] -> 14-methyl-3-oxo-pentadecanoyl-ACP + acyl carrier protein + CO2 in the cytoplasm. 12-methyl-tridecanoyl-ACPmalonyl-[acyl-carrier-protein] C-acyltransferase (decarboxylating) (EC 2.3.1.41), encoded by Herbaspirillum_huttiense_NFYY_53159__.RAST.CDS.2057 and Herbaspirillum_huttiense_NFYY_53159__.RAST.CDS.2061. MetaNetX MNXR47573.
- 14-methyl-3-oxo-pentadecanoyl-ACP + H+ + NADPH <-> 14-methyl-3-hydroxy-pentadecanoyl-ACP + NADP+ in the cytoplasm. 14-methyl-3-oxo-pentadecanoyl-ACPNADP+ oxidoreductase (EC 1.1.1.100), encoded by Herbaspirillum_huttiense_NFYY_53159__.RAST.CDS.1392 or Herbaspirillum_huttiense_NFYY_53159__.RAST.CDS.1105 or Herbaspirillum_huttiense_NFYY_53159__.RAST.CDS.4041 or Herbaspirillum_huttiense_NFYY_53159__.RAST.CDS.4042 or Herbaspirillum_huttiense_NFYY_53159__.RAST.CDS.4797 or Herbaspirillum_huttiense_NFYY_53159__.RAST.CDS.674 or Herbaspirillum_huttiense_NFYY_53159__.RAST.CDS.4196 or Herbaspirillum_huttiense_NFYY_53159__.RAST.CDS.3045 or Herbaspirillum_huttiense_NFYY_53159__.RAST.CDS.672 or Herbaspirillum_huttiense_NFYY_53159__.RAST.CDS.1039 or Herbaspirillum_huttiense_NFYY_53159__.RAST.CDS.2726 or Herbaspirillum_huttiense_NFYY_53159__.RAST.CDS.2059 or Herbaspirillum_huttiense_NFYY_53159__.RAST.CDS.3543 or Herbaspirillum_huttiense_NFYY_53159__.RAST.CDS.5158 or Herbaspirillum_huttiense_NFYY_53159__.RAST.CDS.1304 or Herbaspirillum_huttiense_NFYY_53159__.RAST.CDS.1046 or Herbaspirillum_huttiense_NFYY_53159__.RAST.CDS.613. MetaNetX MNXR27704.
- H+ + NADH + trans-Tetradec-2-enoyl-[acyl-carrier protein] -> Myristoyl-ACP (n-C14:0ACP) + NAD+ in the cytoplasm. enoyl-[acyl-carrier-protein] reductase (NADH) (n-C14:0) (EC 1.3.1.9), encoded by Herbaspirillum_huttiense_NFYY_53159__.RAST.CDS.3676. MetaNetX MNXR68773.
- H+ + Malonyl-[acyl-carrier protein] + Myristoyl-ACP (n-C14:0ACP) -> 3-Oxohexadecanoyl-[acyl-carrier protein] + acyl carrier protein + CO2 in the cytoplasm. 3-oxoacyl-[acyl-carrier-protein] synthase (n-C16:0) (EC 2.3.1.41), encoded by Herbaspirillum_huttiense_NFYY_53159__.RAST.CDS.2061 and Herbaspirillum_huttiense_NFYY_53159__.RAST.CDS.2057. MetaNetX MNXR81383.
- 3-Oxohexadecanoyl-[acyl-carrier protein] + H+ + NADPH <-> R-3-hydroxypalmitoyl-[acyl-carrier protein] + NADP+ in the cytoplasm. 3-oxoacyl-[acyl-carrier-protein] reductase (n-C16:0) (EC 1.1.1.100), encoded by Herbaspirillum_huttiense_NFYY_53159__.RAST.CDS.4196 or Herbaspirillum_huttiense_NFYY_53159__.RAST.CDS.3045 or Herbaspirillum_huttiense_NFYY_53159__.RAST.CDS.3543 or Herbaspirillum_huttiense_NFYY_53159__.RAST.CDS.5158 or Herbaspirillum_huttiense_NFYY_53159__.RAST.CDS.1304 or Herbaspirillum_huttiense_NFYY_53159__.RAST.CDS.613 or Herbaspirillum_huttiense_NFYY_53159__.RAST.CDS.1046 or Herbaspirillum_huttiense_NFYY_53159__.RAST.CDS.672 or Herbaspirillum_huttiense_NFYY_53159__.RAST.CDS.2726 or Herbaspirillum_huttiense_NFYY_53159__.RAST.CDS.2059 or Herbaspirillum_huttiense_NFYY_53159__.RAST.CDS.1039 or Herbaspirillum_huttiense_NFYY_53159__.RAST.CDS.4042 or Herbaspirillum_huttiense_NFYY_53159__.RAST.CDS.1392 or Herbaspirillum_huttiense_NFYY_53159__.RAST.CDS.1105 or Herbaspirillum_huttiense_NFYY_53159__.RAST.CDS.4041 or Herbaspirillum_huttiense_NFYY_53159__.RAST.CDS.4797 or Herbaspirillum_huttiense_NFYY_53159__.RAST.CDS.674. MetaNetX MNXR68186.
- 14-methyl-trans-pentadec-2-enoyl-ACP + H+ + NADH -> 14-methyl-pentadecanoyl-ACP + NAD+ in the cytoplasm. 14-methyl-trans-pentadec-2-enoyl-ACPNAD+ oxidoreductase (A-specific) (EC 1.3.1.9), encoded by Herbaspirillum_huttiense_NFYY_53159__.RAST.CDS.3676. MetaNetX MNXR27724.
- H+ + NADH + trans-Hexadec-2-enoyl-[acyl-carrier protein] -> NAD+ + Palmitoyl-ACP (n-C16:0ACP) in the cytoplasm. enoyl-[acyl-carrier-protein] reductase (NADH) (n-C16:0) (EC 1.3.1.9), encoded by Herbaspirillum_huttiense_NFYY_53159__.RAST.CDS.3676. MetaNetX MNXR74372.
- H+ + Malonyl-[acyl-carrier protein] + Palmitoyl-ACP (n-C16:0ACP) -> 3-Oxooctadecanoyl-[acyl-carrier protein] + acyl carrier protein + CO2 in the cytoplasm. 3-oxoacyl-[acyl-carrier-protein] synthase (n-C18:0) (EC 2.3.1.41), encoded by Herbaspirillum_huttiense_NFYY_53159__.RAST.CDS.2061 and Herbaspirillum_huttiense_NFYY_53159__.RAST.CDS.2057. MetaNetX MNXR79893.
- 3-Oxooctadecanoyl-[acyl-carrier protein] + H+ + NADPH <-> (R)-3-Hydroxyoctadecanoyl-[acyl-carrier protein] + NADP+ in the cytoplasm. 3-oxoacyl-[acyl-carrier-protein] reductase (n-C18:0) (EC 1.1.1.100), encoded by Herbaspirillum_huttiense_NFYY_53159__.RAST.CDS.3045 or Herbaspirillum_huttiense_NFYY_53159__.RAST.CDS.4196 or Herbaspirillum_huttiense_NFYY_53159__.RAST.CDS.1039 or Herbaspirillum_huttiense_NFYY_53159__.RAST.CDS.2726 or Herbaspirillum_huttiense_NFYY_53159__.RAST.CDS.2059 or Herbaspirillum_huttiense_NFYY_53159__.RAST.CDS.672 or Herbaspirillum_huttiense_NFYY_53159__.RAST.CDS.1046 or Herbaspirillum_huttiense_NFYY_53159__.RAST.CDS.613 or Herbaspirillum_huttiense_NFYY_53159__.RAST.CDS.5158 or Herbaspirillum_huttiense_NFYY_53159__.RAST.CDS.1304 or Herbaspirillum_huttiense_NFYY_53159__.RAST.CDS.3543 or Herbaspirillum_huttiense_NFYY_53159__.RAST.CDS.4041 or Herbaspirillum_huttiense_NFYY_53159__.RAST.CDS.1105 or Herbaspirillum_huttiense_NFYY_53159__.RAST.CDS.1392 or Herbaspirillum_huttiense_NFYY_53159__.RAST.CDS.4042 or Herbaspirillum_huttiense_NFYY_53159__.RAST.CDS.674 or Herbaspirillum_huttiense_NFYY_53159__.RAST.CDS.4797. MetaNetX MNXR27735.
- H+ + NADH + trans-octadec-2-enoyl-[acyl-carrier protein] -> NAD+ + Octadecanoyl-ACP (n-C18:0ACP) in the cytoplasm. enoyl-[acyl-carrier-protein] reductase (NADH) (n-C18:0) (EC 1.3.1.9), encoded by Herbaspirillum_huttiense_NFYY_53159__.RAST.CDS.3676. MetaNetX MNXR27738.
- But-2-enoyl-[acyl-carrier protein] + H+ + NADH -> Butyryl-ACP (n-C4:0ACP) + NAD+ in the cytoplasm. enoyl-[acyl-carrier-protein] reductase (NADH) (n-C4:0) (EC 1.3.1.9), encoded by Herbaspirillum_huttiense_NFYY_53159__.RAST.CDS.3676.
- Butyryl-ACP (n-C4:0ACP) + H+ + Malonyl-[acyl-carrier protein] -> 3-Oxohexanoyl-[acyl-carrier protein] + acyl carrier protein + CO2 in the cytoplasm. 3-oxoacyl-[acyl-carrier-protein] synthase (n-C6:0) (EC 2.3.1.41), encoded by Herbaspirillum_huttiense_NFYY_53159__.RAST.CDS.2057 and Herbaspirillum_huttiense_NFYY_53159__.RAST.CDS.2061. MetaNetX MNXR81385.
- 3-Oxohexanoyl-[acyl-carrier protein] + H+ + NADPH <-> (R)-3-Hydroxyhexanoyl-[acyl-carrier protein] + NADP+ in the cytoplasm. 3-oxoacyl-[acyl-carrier-protein] reductase (n-C6:0) (EC 1.1.1.100), encoded by Herbaspirillum_huttiense_NFYY_53159__.RAST.CDS.4196 or Herbaspirillum_huttiense_NFYY_53159__.RAST.CDS.3045 or Herbaspirillum_huttiense_NFYY_53159__.RAST.CDS.3543 or Herbaspirillum_huttiense_NFYY_53159__.RAST.CDS.613 or Herbaspirillum_huttiense_NFYY_53159__.RAST.CDS.1046 or Herbaspirillum_huttiense_NFYY_53159__.RAST.CDS.1304 or Herbaspirillum_huttiense_NFYY_53159__.RAST.CDS.5158 or Herbaspirillum_huttiense_NFYY_53159__.RAST.CDS.672 or Herbaspirillum_huttiense_NFYY_53159__.RAST.CDS.2726 or Herbaspirillum_huttiense_NFYY_53159__.RAST.CDS.2059 or Herbaspirillum_huttiense_NFYY_53159__.RAST.CDS.1039 or Herbaspirillum_huttiense_NFYY_53159__.RAST.CDS.4042 or Herbaspirillum_huttiense_NFYY_53159__.RAST.CDS.1392 or Herbaspirillum_huttiense_NFYY_53159__.RAST.CDS.1105 or Herbaspirillum_huttiense_NFYY_53159__.RAST.CDS.4041 or Herbaspirillum_huttiense_NFYY_53159__.RAST.CDS.674 or Herbaspirillum_huttiense_NFYY_53159__.RAST.CDS.4797. MetaNetX MNXR68190.
- 4-methyl-trans-pent-2-enoyl-ACP + H+ + NADH -> 4-methyl-pentanoyl-ACP + NAD+ in the cytoplasm. 4-methyl-trans-pent-2-enoyl-ACPNAD+ oxidoreductase (A-specific) (EC 1.3.1.9), encoded by Herbaspirillum_huttiense_NFYY_53159__.RAST.CDS.3676. MetaNetX MNXR27719.
- 4-methyl-pentanoyl-ACP + H+ + Malonyl-[acyl-carrier protein] -> 6-methyl-3-oxo-heptanoyl-ACP + acyl carrier protein + CO2 in the cytoplasm. 4-methyl-pentanoyl-ACPmalonyl-[acyl-carrier-protein] C-acyltransferase (decarboxylating) (EC 2.3.1.41), encoded by Herbaspirillum_huttiense_NFYY_53159__.RAST.CDS.2061 and Herbaspirillum_huttiense_NFYY_53159__.RAST.CDS.2057. MetaNetX MNXR47569.
- 6-methyl-3-oxo-heptanoyl-ACP + H+ + NADPH <-> 6-methyl-3-hydroxy-heptanoyl-ACP + NADP+ in the cytoplasm. 6-methyl-3-oxo-heptanoyl-ACPNADP+ oxidoreductase (EC 1.1.1.100), encoded by Herbaspirillum_huttiense_NFYY_53159__.RAST.CDS.672 or Herbaspirillum_huttiense_NFYY_53159__.RAST.CDS.2726 or Herbaspirillum_huttiense_NFYY_53159__.RAST.CDS.2059 or Herbaspirillum_huttiense_NFYY_53159__.RAST.CDS.1039 or Herbaspirillum_huttiense_NFYY_53159__.RAST.CDS.3543 or Herbaspirillum_huttiense_NFYY_53159__.RAST.CDS.5158 or Herbaspirillum_huttiense_NFYY_53159__.RAST.CDS.1304 or Herbaspirillum_huttiense_NFYY_53159__.RAST.CDS.613 or Herbaspirillum_huttiense_NFYY_53159__.RAST.CDS.1046 or Herbaspirillum_huttiense_NFYY_53159__.RAST.CDS.4196 or Herbaspirillum_huttiense_NFYY_53159__.RAST.CDS.3045 or Herbaspirillum_huttiense_NFYY_53159__.RAST.CDS.4797 or Herbaspirillum_huttiense_NFYY_53159__.RAST.CDS.674 or Herbaspirillum_huttiense_NFYY_53159__.RAST.CDS.1392 or Herbaspirillum_huttiense_NFYY_53159__.RAST.CDS.1105 or Herbaspirillum_huttiense_NFYY_53159__.RAST.CDS.4041 or Herbaspirillum_huttiense_NFYY_53159__.RAST.CDS.4042. MetaNetX MNXR27688.
- H+ + NADH + trans-Hex-2-enoyl-[acyl-carrier protein] -> Hexanoyl-ACP (n-C6:0ACP) + NAD+ in the cytoplasm. enoyl-[acyl-carrier-protein] reductase (NADH) (n-C6:0) (EC 1.3.1.9), encoded by Herbaspirillum_huttiense_NFYY_53159__.RAST.CDS.3676. MetaNetX MNXR68780.
- H+ + Hexanoyl-ACP (n-C6:0ACP) + Malonyl-[acyl-carrier protein] -> 3-Oxooctanoyl-[acyl-carrier protein] + acyl carrier protein + CO2 in the cytoplasm. 3-oxoacyl-[acyl-carrier-protein] synthase (n-C8:0) (EC 2.3.1.41), encoded by Herbaspirillum_huttiense_NFYY_53159__.RAST.CDS.2057 and Herbaspirillum_huttiense_NFYY_53159__.RAST.CDS.2061. MetaNetX MNXR81386.
- 3-Oxooctanoyl-[acyl-carrier protein] + H+ + NADPH <-> (R)-3-Hydroxyoctanoyl-[acyl-carrier protein] + NADP+ in the cytoplasm. 3-oxoacyl-[acyl-carrier-protein] reductase (n-C8:0) (EC 1.1.1.100), encoded by Herbaspirillum_huttiense_NFYY_53159__.RAST.CDS.3543 or Herbaspirillum_huttiense_NFYY_53159__.RAST.CDS.1304 or Herbaspirillum_huttiense_NFYY_53159__.RAST.CDS.5158 or Herbaspirillum_huttiense_NFYY_53159__.RAST.CDS.1046 or Herbaspirillum_huttiense_NFYY_53159__.RAST.CDS.613 or Herbaspirillum_huttiense_NFYY_53159__.RAST.CDS.672 or Herbaspirillum_huttiense_NFYY_53159__.RAST.CDS.1039 or Herbaspirillum_huttiense_NFYY_53159__.RAST.CDS.2726 or Herbaspirillum_huttiense_NFYY_53159__.RAST.CDS.2059 or Herbaspirillum_huttiense_NFYY_53159__.RAST.CDS.4196 or Herbaspirillum_huttiense_NFYY_53159__.RAST.CDS.3045 or Herbaspirillum_huttiense_NFYY_53159__.RAST.CDS.4797 or Herbaspirillum_huttiense_NFYY_53159__.RAST.CDS.674 or Herbaspirillum_huttiense_NFYY_53159__.RAST.CDS.4042 or Herbaspirillum_huttiense_NFYY_53159__.RAST.CDS.1105 or Herbaspirillum_huttiense_NFYY_53159__.RAST.CDS.1392 or Herbaspirillum_huttiense_NFYY_53159__.RAST.CDS.4041. MetaNetX MNXR68191.
- 6-methyl-trans-hept-2-enoyl-ACP + H+ + NADH -> 6-methyl-heptanoyl-ACP + NAD+ in the cytoplasm. 6-methyl-trans-hept-2-enoyl-ACPNAD+ oxidoreductase (A-specific) (EC 1.3.1.9), encoded by Herbaspirillum_huttiense_NFYY_53159__.RAST.CDS.3676. MetaNetX MNXR27720.
- 6-methyl-heptanoyl-ACP + H+ + Malonyl-[acyl-carrier protein] -> 8-methyl-3-oxo-nonanoyl-ACP + acyl carrier protein + CO2 in the cytoplasm. 6-methyl-heptanoyl-ACPmalonyl-[acyl-carrier-protein] C-acyltransferase (decarboxylating) (EC 2.3.1.41), encoded by Herbaspirillum_huttiense_NFYY_53159__.RAST.CDS.2061 and Herbaspirillum_huttiense_NFYY_53159__.RAST.CDS.2057. MetaNetX MNXR47570.
- 8-methyl-3-oxo-nonanoyl-ACP + H+ + NADPH <-> 8-methyl-3-hydroxy-nonanoyl-ACP + NADP+ in the cytoplasm. 8-methyl-3-oxo-nonanoyl-ACPNADP+ oxidoreductase (EC 1.1.1.100), encoded by Herbaspirillum_huttiense_NFYY_53159__.RAST.CDS.674 or Herbaspirillum_huttiense_NFYY_53159__.RAST.CDS.4797 or Herbaspirillum_huttiense_NFYY_53159__.RAST.CDS.1392 or Herbaspirillum_huttiense_NFYY_53159__.RAST.CDS.1105 or Herbaspirillum_huttiense_NFYY_53159__.RAST.CDS.4041 or Herbaspirillum_huttiense_NFYY_53159__.RAST.CDS.4042 or Herbaspirillum_huttiense_NFYY_53159__.RAST.CDS.672 or Herbaspirillum_huttiense_NFYY_53159__.RAST.CDS.1039 or Herbaspirillum_huttiense_NFYY_53159__.RAST.CDS.2726 or Herbaspirillum_huttiense_NFYY_53159__.RAST.CDS.2059 or Herbaspirillum_huttiense_NFYY_53159__.RAST.CDS.3543 or Herbaspirillum_huttiense_NFYY_53159__.RAST.CDS.1046 or Herbaspirillum_huttiense_NFYY_53159__.RAST.CDS.613 or Herbaspirillum_huttiense_NFYY_53159__.RAST.CDS.1304 or Herbaspirillum_huttiense_NFYY_53159__.RAST.CDS.5158 or Herbaspirillum_huttiense_NFYY_53159__.RAST.CDS.4196 or Herbaspirillum_huttiense_NFYY_53159__.RAST.CDS.3045. MetaNetX MNXR27692.
- H+ + NADH + trans-Oct-2-enoyl-[acyl-carrier protein] -> NAD+ + Octanoyl-ACP (n-C8:0ACP) in the cytoplasm. enoyl-[acyl-carrier-protein] reductase (NADH) (n-C8:0) (EC 1.3.1.9), encoded by Herbaspirillum_huttiense_NFYY_53159__.RAST.CDS.3676. MetaNetX MNXR68782.
- H+ + Malonyl-[acyl-carrier protein] + Octanoyl-ACP (n-C8:0ACP) -> 3-Oxodecanoyl-[acyl-carrier protein] + acyl carrier protein + CO2 in the cytoplasm. 3-oxoacyl-[acyl-carrier-protein] synthase (n-C10:0) (EC 2.3.1.41), encoded by Herbaspirillum_huttiense_NFYY_53159__.RAST.CDS.2057 and Herbaspirillum_huttiense_NFYY_53159__.RAST.CDS.2061. MetaNetX MNXR81380.
- 3-Oxodecanoyl-[acyl-carrier protein] + H+ + NADPH <-> (R)-3-Hydroxydecanoyl-[acyl-carrier protein] + NADP+ in the cytoplasm. 3-oxoacyl-[acyl-carrier-protein] reductase (n-C10:0) (EC 1.1.1.100), encoded by Herbaspirillum_huttiense_NFYY_53159__.RAST.CDS.4041 or Herbaspirillum_huttiense_NFYY_53159__.RAST.CDS.1105 or Herbaspirillum_huttiense_NFYY_53159__.RAST.CDS.1392 or Herbaspirillum_huttiense_NFYY_53159__.RAST.CDS.4042 or Herbaspirillum_huttiense_NFYY_53159__.RAST.CDS.674 or Herbaspirillum_huttiense_NFYY_53159__.RAST.CDS.4797 or Herbaspirillum_huttiense_NFYY_53159__.RAST.CDS.3045 or Herbaspirillum_huttiense_NFYY_53159__.RAST.CDS.4196 or Herbaspirillum_huttiense_NFYY_53159__.RAST.CDS.2726 or Herbaspirillum_huttiense_NFYY_53159__.RAST.CDS.2059 or Herbaspirillum_huttiense_NFYY_53159__.RAST.CDS.1039 or Herbaspirillum_huttiense_NFYY_53159__.RAST.CDS.672 or Herbaspirillum_huttiense_NFYY_53159__.RAST.CDS.613 or Herbaspirillum_huttiense_NFYY_53159__.RAST.CDS.1046 or Herbaspirillum_huttiense_NFYY_53159__.RAST.CDS.1304 or Herbaspirillum_huttiense_NFYY_53159__.RAST.CDS.5158 or Herbaspirillum_huttiense_NFYY_53159__.RAST.CDS.3543. MetaNetX MNXR68183.
- 8-methyl-trans-non-2-enoyl-ACP + H+ + NADH -> 8-methyl-nonanoyl-ACP + NAD+ in the cytoplasm. 8-methyl-trans-non-2-enoyl-ACPNAD+ oxidoreductase (A-specific) (EC 1.3.1.9), encoded by Herbaspirillum_huttiense_NFYY_53159__.RAST.CDS.3676. MetaNetX MNXR27721.
- 8-methyl-nonanoyl-ACP + H+ + Malonyl-[acyl-carrier protein] -> 10-methyl-3-oxo-undecanoyl-ACP + acyl carrier protein + CO2 in the cytoplasm. 8-methyl-nonanoyl-ACPmalonyl-[acyl-carrier-protein] C-acyltransferase (decarboxylating) (EC 2.3.1.41), encoded by Herbaspirillum_huttiense_NFYY_53159__.RAST.CDS.2061 and Herbaspirillum_huttiense_NFYY_53159__.RAST.CDS.2057. MetaNetX MNXR47571.
- 10-methyl-3-oxo-undecanoyl-ACP + H+ + NADPH <-> 10-methyl-3-hydroxy-undecanoyl-ACP + NADP+ in the cytoplasm. 10-methyl-3-oxo-undecanoyl-ACPNADP+ oxidoreductase (EC 1.1.1.100), encoded by Herbaspirillum_huttiense_NFYY_53159__.RAST.CDS.4042 or Herbaspirillum_huttiense_NFYY_53159__.RAST.CDS.4041 or Herbaspirillum_huttiense_NFYY_53159__.RAST.CDS.1392 or Herbaspirillum_huttiense_NFYY_53159__.RAST.CDS.1105 or Herbaspirillum_huttiense_NFYY_53159__.RAST.CDS.4797 or Herbaspirillum_huttiense_NFYY_53159__.RAST.CDS.674 or Herbaspirillum_huttiense_NFYY_53159__.RAST.CDS.3045 or Herbaspirillum_huttiense_NFYY_53159__.RAST.CDS.4196 or Herbaspirillum_huttiense_NFYY_53159__.RAST.CDS.5158 or Herbaspirillum_huttiense_NFYY_53159__.RAST.CDS.1304 or Herbaspirillum_huttiense_NFYY_53159__.RAST.CDS.613 or Herbaspirillum_huttiense_NFYY_53159__.RAST.CDS.1046 or Herbaspirillum_huttiense_NFYY_53159__.RAST.CDS.3543 or Herbaspirillum_huttiense_NFYY_53159__.RAST.CDS.1039 or Herbaspirillum_huttiense_NFYY_53159__.RAST.CDS.2726 or Herbaspirillum_huttiense_NFYY_53159__.RAST.CDS.2059 or Herbaspirillum_huttiense_NFYY_53159__.RAST.CDS.672. MetaNetX MNXR27696.
- 2-Methylprop-2-enoyl-CoA + H2O -> (S)-3-Hydroxyisobutyryl-CoA in the cytoplasm. 3-hydroxyacyl-CoA dehydratase (3-hydroxyisobutyryl-CoA) (EC 4.2.1.17), encoded by Herbaspirillum_huttiense_NFYY_53159__.RAST.CDS.2812 or Herbaspirillum_huttiense_NFYY_53159__.RAST.CDS.3985 or Herbaspirillum_huttiense_NFYY_53159__.RAST.CDS.277 or Herbaspirillum_huttiense_NFYY_53159__.RAST.CDS.275 or Herbaspirillum_huttiense_NFYY_53159__.RAST.CDS.1150 or Herbaspirillum_huttiense_NFYY_53159__.RAST.CDS.4310 or Herbaspirillum_huttiense_NFYY_53159__.RAST.CDS.1154 or Herbaspirillum_huttiense_NFYY_53159__.RAST.CDS.4421. MetaNetX MNXR32870.
- 2-methylcrotonoyl-CoA(4-) + H2O <-> (2S,3S)-3-hydroxy-2-methylbutanoyl-CoA(4-) in the cytoplasm. 2-Methylprop-2-enoyl-CoA (2-Methylbut-2-enoyl-CoA) (EC 4.2.1.17), encoded by Herbaspirillum_huttiense_NFYY_53159__.RAST.CDS.1150 or Herbaspirillum_huttiense_NFYY_53159__.RAST.CDS.4310 or Herbaspirillum_huttiense_NFYY_53159__.RAST.CDS.3985 or Herbaspirillum_huttiense_NFYY_53159__.RAST.CDS.277 or Herbaspirillum_huttiense_NFYY_53159__.RAST.CDS.275 or Herbaspirillum_huttiense_NFYY_53159__.RAST.CDS.1154 or Herbaspirillum_huttiense_NFYY_53159__.RAST.CDS.4421. MetaNetX MNXR1873.
- (2S,3S)-3-hydroxy-2-methylbutanoyl-CoA(4-) + NAD+ <-> 2-methylacetoacetyl-CoA(4-) + H+ + NADH in the cytoplasm. 3-hydroxyacyl-CoA dehydrogenase (2-Methylacetoacetyl-CoA) (EC 1.1.1.35), encoded by (Herbaspirillum_huttiense_NFYY_53159__.RAST.CDS.4313 or Herbaspirillum_huttiense_NFYY_53159__.RAST.CDS.4911 or Herbaspirillum_huttiense_NFYY_53159__.RAST.CDS.275 or Herbaspirillum_huttiense_NFYY_53159__.RAST.CDS.1154 or Herbaspirillum_huttiense_NFYY_53159__.RAST.CDS.1188) and unknown gene. MetaNetX MNXR2909.
- ATP + CoA + tetradecanoate (n-C14:0) -> AMP + Diphosphate + Tetradecanoyl-CoA (n-C14:0CoA) in the cytoplasm. Fatty-Acid- Coenzyme A Ligase (Tetradecanoate) (EC 6.2.1.3), encoded by Herbaspirillum_huttiense_NFYY_53159__.RAST.CDS.2832 or Herbaspirillum_huttiense_NFYY_53159__.RAST.CDS.4106 or Herbaspirillum_huttiense_NFYY_53159__.RAST.CDS.4047.
- ATP + CoA + Hexadecanoate (n-C16:0) -> AMP + Palmitoyl-CoA (n-C16:0CoA) + Diphosphate in the cytoplasm. C160 Fatty Acid Activation (EC 6.2.1.3), encoded by Herbaspirillum_huttiense_NFYY_53159__.RAST.CDS.4106 or Herbaspirillum_huttiense_NFYY_53159__.RAST.CDS.4047 or Herbaspirillum_huttiense_NFYY_53159__.RAST.CDS.2832.
- ATP + CoA + Hexadecenoate (n-C16:1) <-> AMP + Hexadecenoyl-CoA (n-C16:1CoA) + Diphosphate in the cytoplasm. Fatty-Acid- Coenzyme A Ligase (Hexadecenoate), encoded by Herbaspirillum_huttiense_NFYY_53159__.RAST.CDS.4047 or Herbaspirillum_huttiense_NFYY_53159__.RAST.CDS.4106 or Herbaspirillum_huttiense_NFYY_53159__.RAST.CDS.2832. MetaNetX MNXR99156.
- ATP + CoA + octadecanoate (n-C18:0) -> AMP + Diphosphate + Stearoyl-CoA (n-C18:0CoA) in the cytoplasm. C180 Fatty Acid Activation (EC 6.2.1.3), encoded by Herbaspirillum_huttiense_NFYY_53159__.RAST.CDS.4106 or Herbaspirillum_huttiense_NFYY_53159__.RAST.CDS.4047 or Herbaspirillum_huttiense_NFYY_53159__.RAST.CDS.2832.
- ATP + CoA + octadecenoate (n-C18:1) -> AMP + Octadecenoyl-CoA (n-C18:1CoA) + Diphosphate in the cytoplasm. C181 Fatty Acid Activation (EC 6.2.1.3), encoded by Herbaspirillum_huttiense_NFYY_53159__.RAST.CDS.2832 or Herbaspirillum_huttiense_NFYY_53159__.RAST.CDS.4047 or Herbaspirillum_huttiense_NFYY_53159__.RAST.CDS.4106.
- ATP + CoA + Fatty acid (Anteiso-C15:0) <-> fa4coa,Anteiso-C15:0 CoA Anteisopentadecanoyl-CoA + AMP + Diphosphate in the cytoplasm. fatty-acid--CoA ligase (ANTEISO15) (EC 6.2.1.3), encoded by Herbaspirillum_huttiense_NFYY_53159__.RAST.CDS.2832 or Herbaspirillum_huttiense_NFYY_53159__.RAST.CDS.4047 or Herbaspirillum_huttiense_NFYY_53159__.RAST.CDS.4106. MetaNetX MNXR27602.
- ATP + CoA + Fatty acid (Anteiso-C17:0) <-> fa12coa,Anteiso-C17:0 CoA Anteisoheptadecanoyl-CoA + AMP + Diphosphate in the cytoplasm. fatty-acid--CoA ligase (ANTEISO17) (EC 6.2.1.3), encoded by Herbaspirillum_huttiense_NFYY_53159__.RAST.CDS.2832 or Herbaspirillum_huttiense_NFYY_53159__.RAST.CDS.4106 or Herbaspirillum_huttiense_NFYY_53159__.RAST.CDS.4047. MetaNetX MNXR27605.
- ATP + CoA + Fatty acid (Iso-C14:0) <-> AMP + fa1coa,Iso-C14:0 CoA Isotetradecanoyl-CoA + Diphosphate in the cytoplasm. fatty-acid--CoA ligase (ISO14) (EC 6.2.1.3), encoded by Herbaspirillum_huttiense_NFYY_53159__.RAST.CDS.4106 or Herbaspirillum_huttiense_NFYY_53159__.RAST.CDS.4047 or Herbaspirillum_huttiense_NFYY_53159__.RAST.CDS.2832. MetaNetX MNXR27601.
- ATP + CoA + Fatty acid (Iso-C15:0) <-> AMP + fa3coa,Iso-C15:0 CoA Isopentadecanoyl-CoA + Diphosphate in the cytoplasm. fatty-acid--CoA ligase (ISO15) (EC 6.2.1.3), encoded by Herbaspirillum_huttiense_NFYY_53159__.RAST.CDS.2832 or Herbaspirillum_huttiense_NFYY_53159__.RAST.CDS.4106 or Herbaspirillum_huttiense_NFYY_53159__.RAST.CDS.4047. MetaNetX MNXR27603.
- ATP + CoA + Fatty acid (iso-C16:0) <-> AMP + fa6coa,Iso-C16:0 CoA Isohexadecanoyl-CoA + Diphosphate in the cytoplasm. fatty-acid--CoA ligase (ISO16) (EC 6.2.1.3), encoded by Herbaspirillum_huttiense_NFYY_53159__.RAST.CDS.4047 or Herbaspirillum_huttiense_NFYY_53159__.RAST.CDS.4106 or Herbaspirillum_huttiense_NFYY_53159__.RAST.CDS.2832. MetaNetX MNXR27604.
- ATP + CoA + Fatty acid (Iso-C17:0) <-> AMP + fa11coa, Iso-C17:0 CoA Isoheptadecanoyl-CoA + Diphosphate in the cytoplasm. fatty-acid--CoA ligase (ISO17) (EC 6.2.1.3), encoded by Herbaspirillum_huttiense_NFYY_53159__.RAST.CDS.2832 or Herbaspirillum_huttiense_NFYY_53159__.RAST.CDS.4106 or Herbaspirillum_huttiense_NFYY_53159__.RAST.CDS.4047. MetaNetX MNXR27606.
- Acetoacetyl-CoA + H+ + NADH <-> (S)-3-hydroxybutanoyl-CoA(4-) + NAD+ in the cytoplasm. 3-hydroxyacyl-CoA dehydrogenase (acetoacetyl-CoA) (EC 1.1.1.35), encoded by (Herbaspirillum_huttiense_NFYY_53159__.RAST.CDS.1188 or Herbaspirillum_huttiense_NFYY_53159__.RAST.CDS.1154 or Herbaspirillum_huttiense_NFYY_53159__.RAST.CDS.4911 or Herbaspirillum_huttiense_NFYY_53159__.RAST.CDS.275 or Herbaspirillum_huttiense_NFYY_53159__.RAST.CDS.4313) and unknown gene. MetaNetX MNXR2899.
- (S)-3-hydroxybutanoyl-CoA(4-) <-> crotonoyl-CoA(4-) + H2O in the cytoplasm. 3-hydroxyacyl-CoA dehydratase (3-hydroxybutanoyl-CoA) (EC 4.2.1.17), encoded by Herbaspirillum_huttiense_NFYY_53159__.RAST.CDS.4421 or Herbaspirillum_huttiense_NFYY_53159__.RAST.CDS.1154 or Herbaspirillum_huttiense_NFYY_53159__.RAST.CDS.1150 or Herbaspirillum_huttiense_NFYY_53159__.RAST.CDS.4310 or Herbaspirillum_huttiense_NFYY_53159__.RAST.CDS.3985 or Herbaspirillum_huttiense_NFYY_53159__.RAST.CDS.275 or Herbaspirillum_huttiense_NFYY_53159__.RAST.CDS.277. MetaNetX MNXR1863.
- 3-Oxohexanoyl-CoA + H+ + NADH <-> (S)-3-Hydroxyhexanoyl-CoA + NAD+ in the cytoplasm. 3-hydroxyacyl-CoA dehydrogenase (3-oxohexanoyl-CoA) (EC 1.1.1.35), encoded by unknown gene and (Herbaspirillum_huttiense_NFYY_53159__.RAST.CDS.4313 or Herbaspirillum_huttiense_NFYY_53159__.RAST.CDS.4911 or Herbaspirillum_huttiense_NFYY_53159__.RAST.CDS.275 or Herbaspirillum_huttiense_NFYY_53159__.RAST.CDS.1154 or Herbaspirillum_huttiense_NFYY_53159__.RAST.CDS.1188). MetaNetX MNXR2901.
- 3-Oxooctanoyl-CoA + H+ + NADH <-> (S)-3-Hydroxyoctanoyl-CoA + NAD+ in the cytoplasm. 3-hydroxyacyl-CoA dehydrogenase (3-oxooctanoyl-CoA) (EC 1.1.1.35), encoded by unknown gene and (Herbaspirillum_huttiense_NFYY_53159__.RAST.CDS.1188 or Herbaspirillum_huttiense_NFYY_53159__.RAST.CDS.4313 or Herbaspirillum_huttiense_NFYY_53159__.RAST.CDS.275 or Herbaspirillum_huttiense_NFYY_53159__.RAST.CDS.4911 or Herbaspirillum_huttiense_NFYY_53159__.RAST.CDS.1154). MetaNetX MNXR2902.
- (S)-3-Hydroxyoctanoyl-CoA <-> H2O + trans-Oct-2-enoyl-CoA in the cytoplasm. 3-hydroxyacyl-CoA dehydratase (3-hydroxyoctanoyl-CoA) (EC 4.2.1.17), encoded by Herbaspirillum_huttiense_NFYY_53159__.RAST.CDS.4421 or Herbaspirillum_huttiense_NFYY_53159__.RAST.CDS.1154 or Herbaspirillum_huttiense_NFYY_53159__.RAST.CDS.4310 or Herbaspirillum_huttiense_NFYY_53159__.RAST.CDS.1150 or Herbaspirillum_huttiense_NFYY_53159__.RAST.CDS.3985 or Herbaspirillum_huttiense_NFYY_53159__.RAST.CDS.275 or Herbaspirillum_huttiense_NFYY_53159__.RAST.CDS.277. MetaNetX MNXR1867.
- 3-Oxodecanoyl-CoA + H+ + NADH <-> (S)-3-Hydroxydecanoyl-CoA + NAD+ in the cytoplasm. 3-hydroxyacyl-CoA dehydrogenase (3-oxodecanoyl-CoA) (EC 1.1.1.35), encoded by unknown gene and (Herbaspirillum_huttiense_NFYY_53159__.RAST.CDS.1188 or Herbaspirillum_huttiense_NFYY_53159__.RAST.CDS.4313 or Herbaspirillum_huttiense_NFYY_53159__.RAST.CDS.275 or Herbaspirillum_huttiense_NFYY_53159__.RAST.CDS.4911 or Herbaspirillum_huttiense_NFYY_53159__.RAST.CDS.1154). MetaNetX MNXR2903.
- (S)-3-Hydroxydecanoyl-CoA <-> trans-Dec-2-enoyl-CoA + H2O in the cytoplasm. 3-hydroxyacyl-CoA dehydratase (3-hydroxydecanoyl-CoA) (EC 4.2.1.17), encoded by Herbaspirillum_huttiense_NFYY_53159__.RAST.CDS.4421 or Herbaspirillum_huttiense_NFYY_53159__.RAST.CDS.1154 or Herbaspirillum_huttiense_NFYY_53159__.RAST.CDS.4310 or Herbaspirillum_huttiense_NFYY_53159__.RAST.CDS.1150 or Herbaspirillum_huttiense_NFYY_53159__.RAST.CDS.3985 or Herbaspirillum_huttiense_NFYY_53159__.RAST.CDS.275 or Herbaspirillum_huttiense_NFYY_53159__.RAST.CDS.277. MetaNetX MNXR1868.
- 3-Oxododecanoyl-CoA + H+ + NADH <-> (S)-3-Hydroxydodecanoyl-CoA + NAD+ in the cytoplasm. 3-hydroxyacyl-CoA dehydrogenase (3-oxododecanoyl-CoA) (EC 1.1.1.35), encoded by (Herbaspirillum_huttiense_NFYY_53159__.RAST.CDS.4911 or Herbaspirillum_huttiense_NFYY_53159__.RAST.CDS.275 or Herbaspirillum_huttiense_NFYY_53159__.RAST.CDS.4313 or Herbaspirillum_huttiense_NFYY_53159__.RAST.CDS.1154 or Herbaspirillum_huttiense_NFYY_53159__.RAST.CDS.1188) and unknown gene. MetaNetX MNXR2904.
- (S)-3-Hydroxydodecanoyl-CoA <-> trans-Dodec-2-enoyl-CoA + H2O in the cytoplasm. 3-hydroxyacyl-CoA dehydratase (3-hydroxydodecanoyl-CoA) (EC 4.2.1.17), encoded by Herbaspirillum_huttiense_NFYY_53159__.RAST.CDS.1154 or Herbaspirillum_huttiense_NFYY_53159__.RAST.CDS.4310 or Herbaspirillum_huttiense_NFYY_53159__.RAST.CDS.1150 or Herbaspirillum_huttiense_NFYY_53159__.RAST.CDS.3985 or Herbaspirillum_huttiense_NFYY_53159__.RAST.CDS.275 or Herbaspirillum_huttiense_NFYY_53159__.RAST.CDS.277 or Herbaspirillum_huttiense_NFYY_53159__.RAST.CDS.4421. MetaNetX MNXR1869.
- 3-Oxotetradecanoyl-CoA + H+ + NADH <-> (S)-3-Hydroxytetradecanoyl-CoA + NAD+ in the cytoplasm. 3-hydroxyacyl-CoA dehydrogenase (3-oxotetradecanoyl-CoA) (EC 1.1.1.35), encoded by unknown gene and (Herbaspirillum_huttiense_NFYY_53159__.RAST.CDS.1154 or Herbaspirillum_huttiense_NFYY_53159__.RAST.CDS.4313 or Herbaspirillum_huttiense_NFYY_53159__.RAST.CDS.275 or Herbaspirillum_huttiense_NFYY_53159__.RAST.CDS.4911 or Herbaspirillum_huttiense_NFYY_53159__.RAST.CDS.1188). MetaNetX MNXR2905.
- (S)-3-Hydroxytetradecanoyl-CoA <-> H2O + trans-Tetradec-2-enoyl-CoA in the cytoplasm. 3-hydroxyacyl-CoA dehydratase (3-hydroxytetradecanoyl-CoA) (EC 4.2.1.17), encoded by Herbaspirillum_huttiense_NFYY_53159__.RAST.CDS.275 or Herbaspirillum_huttiense_NFYY_53159__.RAST.CDS.3985 or Herbaspirillum_huttiense_NFYY_53159__.RAST.CDS.277 or Herbaspirillum_huttiense_NFYY_53159__.RAST.CDS.1150 or Herbaspirillum_huttiense_NFYY_53159__.RAST.CDS.4310 or Herbaspirillum_huttiense_NFYY_53159__.RAST.CDS.1154 or Herbaspirillum_huttiense_NFYY_53159__.RAST.CDS.4421. MetaNetX MNXR1870.
- 3-oxopalmitoyl-CoA(4-) + H+ + NADH <-> (S)-3-Hydroxyhexadecanoyl-CoA + NAD+ in the cytoplasm. 3-hydroxyacyl-CoA dehydrogenase (3-oxohexadecanoyl-CoA) (EC 1.1.1.35), encoded by (Herbaspirillum_huttiense_NFYY_53159__.RAST.CDS.1154 or Herbaspirillum_huttiense_NFYY_53159__.RAST.CDS.275 or Herbaspirillum_huttiense_NFYY_53159__.RAST.CDS.4911 or Herbaspirillum_huttiense_NFYY_53159__.RAST.CDS.4313 or Herbaspirillum_huttiense_NFYY_53159__.RAST.CDS.1188) and unknown gene. MetaNetX MNXR2906.
- (S)-3-Hydroxyhexadecanoyl-CoA <-> H2O + trans-Hexadec-2-enoyl-CoA in the cytoplasm. 3-hydroxyacyl-CoA dehydratase (3-hydroxyhexadecanoyl-CoA) (EC 4.2.1.17), encoded by Herbaspirillum_huttiense_NFYY_53159__.RAST.CDS.4310 or Herbaspirillum_huttiense_NFYY_53159__.RAST.CDS.1150 or Herbaspirillum_huttiense_NFYY_53159__.RAST.CDS.275 or Herbaspirillum_huttiense_NFYY_53159__.RAST.CDS.3985 or Herbaspirillum_huttiense_NFYY_53159__.RAST.CDS.277 or Herbaspirillum_huttiense_NFYY_53159__.RAST.CDS.1154 or Herbaspirillum_huttiense_NFYY_53159__.RAST.CDS.4421. MetaNetX MNXR1871.
- (3S)-3-Hydroxyadipyl-CoA + NAD+ -> H+ + NADH + 3-Oxoadipyl-CoA in the cytoplasm. 3-hydroxyadipyl-CoA dehydrogenase (NADH) (EC 1.1.1.35), encoded by unknown gene and (Herbaspirillum_huttiense_NFYY_53159__.RAST.CDS.1188 or Herbaspirillum_huttiense_NFYY_53159__.RAST.CDS.1154 or Herbaspirillum_huttiense_NFYY_53159__.RAST.CDS.4313 or Herbaspirillum_huttiense_NFYY_53159__.RAST.CDS.4911 or Herbaspirillum_huttiense_NFYY_53159__.RAST.CDS.275). MetaNetX MNXR60328.
- Acetyl-ACP + H+ + Malonyl-[acyl-carrier protein] -> acyl carrier protein + Acetoacetyl-ACP + CO2 in the cytoplasm. beta-ketoacyl-ACP synthase (EC 2.3.1.41), encoded by Herbaspirillum_huttiense_NFYY_53159__.RAST.CDS.2061 and Herbaspirillum_huttiense_NFYY_53159__.RAST.CDS.2057. MetaNetX MNXR83172.
- Acetoacetyl-ACP + H+ + NADPH <-> (3R)-3-Hydroxyacyl-[acyl-carrier protein] + NADP+ in the cytoplasm. 3-oxoacyl-[acyl-carrier-protein] reductase (n-C4:0) (EC 1.1.1.100), encoded by Herbaspirillum_huttiense_NFYY_53159__.RAST.CDS.674 or Herbaspirillum_huttiense_NFYY_53159__.RAST.CDS.4797 or Herbaspirillum_huttiense_NFYY_53159__.RAST.CDS.1392 or Herbaspirillum_huttiense_NFYY_53159__.RAST.CDS.1105 or Herbaspirillum_huttiense_NFYY_53159__.RAST.CDS.4041 or Herbaspirillum_huttiense_NFYY_53159__.RAST.CDS.4042 or Herbaspirillum_huttiense_NFYY_53159__.RAST.CDS.672 or Herbaspirillum_huttiense_NFYY_53159__.RAST.CDS.2059 or Herbaspirillum_huttiense_NFYY_53159__.RAST.CDS.2726 or Herbaspirillum_huttiense_NFYY_53159__.RAST.CDS.1039 or Herbaspirillum_huttiense_NFYY_53159__.RAST.CDS.3543 or Herbaspirillum_huttiense_NFYY_53159__.RAST.CDS.1046 or Herbaspirillum_huttiense_NFYY_53159__.RAST.CDS.613 or Herbaspirillum_huttiense_NFYY_53159__.RAST.CDS.1304 or Herbaspirillum_huttiense_NFYY_53159__.RAST.CDS.5158 or Herbaspirillum_huttiense_NFYY_53159__.RAST.CDS.4196 or Herbaspirillum_huttiense_NFYY_53159__.RAST.CDS.3045. MetaNetX MNXR74285.

Subsystem: Fatty acid synthesis